# DNA replication - Magnetospira sp. QH-2
KEGG pathway magq03030
Organism: Magnetospira sp. QH-2 (Prokaryotes > Bacteria > Alphaproteobacteria > Magnetospira)
Derived from the reference map by orthology, which does not show that the pathway is active here.
Class: Genetic Information Processing > Replication and repair

A complex network of interacting proteins and enzymes is required for DNA replication. Generally, DNA replication follows a multistep enzymatic pathway. At the DNA replication fork, a DNA helicase (DnaB or MCM complex) precedes the DNA synthetic machinery and unwinds the duplex parental DNA in cooperation with the SSB or RPA. On the leading strand, replication occurs continuously in a 5 to 3 direction, whereas on the lagging strand, DNA replication occurs discontinuously by synthesis and joining of short Okazaki fragments. In prokaryotes, the leading strand replication apparatus consists of a DNA polymerase (pol III core), a sliding clamp (beta), and a clamp loader (gamma delta complex). The DNA primase (DnaG) is needed to form RNA primers. Normally, during replication of the lagging-strand DNA template, an RNA primer is removed either by an RNase H or by the 5 to 3 exonuclease activity of DNA pol I, and the DNA ligase joins the Okazaki fragments. In eukaryotes, three DNA polymerases (alpha, delta, and epsilon) have been identified. DNA primase forms a permanent complex with DNA polymerase alpha. PCNA and RFC function as a clamp and a clamp loader. FEN 1 and RNase H1 remove the RNA from the Okazaki fragments and DNA ligase I joins the DNA.

## Genes
  MGMAQ_0721: Putative Exonuclease [K02342; EC 2.7.7.7]
  dnaQ (MGMAQ_3820): DNA polymerase III subunit epsilon [K02342; EC 2.7.7.7]
  dnaE (MGMAQ_2097): DNA polymerase III, alpha subunit [K02337; EC 2.7.7.7]
  dnaX (MGMAQ_3590): DNA polymerase III tau subunits [K02343; EC 2.7.7.7]
  MGMAQ_1888: Putative DNA polymerase III, delta prime subunit [K02341; EC 2.7.7.7]
  MGMAQ_3800: putative DNA polymerase III subunit delta [K02340; EC 2.7.7.7]
  MGMAQ_0882: putative DNA polymerase III, chi subunit [K02339; EC 2.7.7.7]
  dnaN (MGMAQ_0002): DNA polymerase III, beta-subunit [K02338; EC 2.7.7.7]
  dnaB (MGMAQ_2573): Replicative DNA helicase [K02314; EC 5.6.2.3]
  dnaG (MGMAQ_0482): DNA primase [K02316; EC 2.7.7.101]
  MGMAQ_p0035: Putative single-stranded DNA-binding protein 1 [K03111]
  ssb (MGMAQ_1689): Single-stranded DNA-binding protein controls activity of RecBCD nuclease [K03111]
  rnhA (MGMAQ_3059): Ribonuclease H [K03469; EC 3.1.26.4]
  rnhB (MGMAQ_3512): Ribonuclease HII [K03470; EC 3.1.26.4]
  polA (MGMAQ_3526): DNA polymerase I [K02335; EC 2.7.7.7]
  ligA (MGMAQ_0841): DNA ligase [NAD+] [K01972; EC 6.5.1.2]
